Nucleotide interconversion in Granulicatella adiacens ATCC 49175
Subsystem of AGORA2 Granulicatella adiacens ATCC 49175, a genome-scale metabolic model of Granulicatella adiacens ATCC 49175, version 2.01. It holds 54 reactions and 27 genes.
Reactions are grouped by the subsystem they have in other AGORA2 strains.

- 2,3-cyclic UMP(1-) + H2O => 3-UMP(2-) + H+ in the cytoplasm. 2,3-Cyclic UMP 3-nucleotidohydrolase (EC 3.1.4.16), encoded by g.2710.peg.1793. MetaNetX MNXR34.
- 2,3-Cyclic CMP + H2O => 3-cmp + H+ in the cytoplasm. 2,3-Cyclic CMP 3-nucleotidohydrolase (EC 3.1.4.16), encoded by g.2710.peg.1793. MetaNetX MNXR35.
- 2,3-Cyclic AMP + H2O => 3-AMP(2-) + H+ in the cytoplasm. 2,3-Cyclic AMP 3-nucleotidohydrolase (EC 3.1.4.16), encoded by g.2710.peg.1793. MetaNetX MNXR36.
- 2,3-Cyclic GMP + H2O => 3-GMP + H+ in the cytoplasm. 2,3-Cyclic GMP 3-nucleotidohydrolase (EC 3.1.4.16), encoded by g.2710.peg.1793. MetaNetX MNXR37.
- ATP + Deoxycytidine <=> ADP + dCMP + H+ in the cytoplasm. deoxycytidine kinase (EC 2.7.1.74), no gene assigned.
- ATP + dCMP <=> ADP + dCDP in the cytoplasm. Cytidylate Kinase (dCMP) (EC 2.7.4.13, 2.7.4.14, 2.7.4.25), encoded by g.2710.peg.1406. Rhea 25097; KEGG R01665; MetaNetX MNXR97053.
- AMP + dCTP <=> ADP + dCDP in the cytoplasm. adenylate kinase (dCTP), encoded by 638301.3.1459_17.peg.
- AMP + ATP <=> 2 ADP in the cytoplasm. Adenylate Kinase (EC 2.7.4.3), encoded by 638301.3.1459_17.peg. Rhea 12976; KEGG R00127; MetaNetX MNXR95450.
- AMP + dTTP <=> ADP + dTDP in the cytoplasm. adenylate kinase (dTTP), encoded by 638301.3.1459_17.peg.
- AMP + GTP <=> ADP + GDP in the cytoplasm. Adentylate Kinase (GTP) (EC 2.7.4.10, 2.7.4.4), encoded by 638301.3.1459_17.peg. MetaNetX MNXR95452.
- AMP + CTP <=> ADP + CDP in the cytoplasm. adenylate kinase (CTP), encoded by 638301.3.1459_17.peg.
- ATP + CMP <=> ADP + CDP in the cytoplasm. Cytidylate Kinase (CMP) (EC 2.7.4.14, 2.7.4.25), encoded by g.2710.peg.1406. Rhea 11603; KEGG R00512; MetaNetX MNXR97047.
- CDP + Reduced thioredoxin => dCDP + H2O + Oxidized thioredoxin in the cytoplasm. Ribonucleoside-Diphosphate Reductase (CDP) (EC 1.17.4.1), encoded by g.2710.peg.213 and g.2710.peg.569 and (g.2710.peg.484 or g.2710.peg.552). KEGG R02024; MetaNetX MNXR104064.
- ATP => 3,5-cyclic AMP(1-) + Diphosphate in the cytoplasm. Adenylate Cyclase (EC 4.6.1.1), encoded by g.2710.peg.1398 or g.2710.peg.1398. Rhea 15392; KEGG R00089; MetaNetX MNXR95444.
- Adenosine + ATP => ADP + AMP + H+ in the cytoplasm. Adenosine Kinase (EC 2.7.1.20, 2.7.1.74), encoded by g.2710.peg.63. Rhea 20827; KEGG R00185; MetaNetX MNXR95456.
- ADPribose + H2O => AMP + 2 H+ + alpha-D-Ribose 5-phosphate in the cytoplasm. ADPribose Diphosphatase (EC 3.6.1.13), encoded by g.2710.peg.75. MetaNetX MNXR95480.
- H2O + adenosine 3,5-bismonophosphate(4-) => AMP + phosphate in the cytoplasm. 3, 5-Bisphosphate Nucleotidase (EC 3.1.3.7, 3.1.3.97), no gene assigned. Rhea 10043; KEGG R00188; MetaNetX MNXR96321.
- ATP + Cytidine => ADP + CMP + H+ in the cytoplasm. ATPcytidine 5-Phosphotransferase (EC 2.7.1.213, 2.7.1.48), encoded by g.2710.peg.1583. Rhea 24677; KEGG R00513; MetaNetX MNXR97041.
- Cytidine + GTP => CMP + GDP + H+ in the cytoplasm. cytidine kinase (GTP) (EC 2.7.1.213, 2.7.1.48), encoded by g.2710.peg.1583. Rhea 28165; KEGG R00517; MetaNetX MNXR97042.
- Cytidine + ITP(3-) => CMP + H+ + IDP(3-) in the cytoplasm. ITPcytidine 5-phosphotransferase (EC 2.7.4.14), encoded by g.2710.peg.1406. MetaNetX MNXR73711.
- Cytidine + UTP => CMP + H+ + UDP in the cytoplasm. UTPcytidine 5-phosphotransferase (EC 2.7.1.48), encoded by g.2710.peg.1583. MetaNetX MNXR73672.
- ATP + dGMP <=> ADP + dGDP in the cytoplasm. Deoxyguanylate Kinase (dGMP:ATP) (EC 2.7.4.12, 2.7.4.13, 2.7.4.8), encoded by g.2710.peg.1098 or g.2710.peg.1098. Rhea 12700; KEGG R02090; MetaNetX MNXR97320.
- AMP + dGTP <=> ADP + dGDP in the cytoplasm. adenylate kinase (dGTP), encoded by 638301.3.1459_17.peg.
- ATP + Deoxyuridine => ADP + dUMP + H+ in the cytoplasm. Deoxyuridine Kinase (ATP:Deoxyuridine) (EC 2.7.1.145, 2.7.1.21), encoded by g.2710.peg.715. Rhea 28209; KEGG R02099; MetaNetX MNXR97817.
- dUMP + 5,10-Methylenetetrahydrofolate => 7,8-Dihydrofolate + dTMP in the cytoplasm. Thymidylate Synthase (EC 2.1.1.45), encoded by 638301.3.439_20.peg. KEGG R02101; MetaNetX MNXR104889.
- ATP + dTMP => ADP + dTDP in the cytoplasm. DTMP Kinase (EC 2.7.4.12, 2.7.4.13, 2.7.4.9), encoded by g.2710.peg.177. Rhea 13520; KEGG R02094; MetaNetX MNXR97804.
- ATP + dUMP <=> ADP + dUDP in the cytoplasm. ATP:dUMP Phosphotransferase (EC 3.2.1.18), encoded by g.2710.peg.1098. MetaNetX MNXR70065.
- AMP + dUTP <=> ADP + dUDP in the cytoplasm. adenylate kinase (dUTP), encoded by 638301.3.1459_17.peg.
- Deoxyuridine + phosphate <=> 2-Deoxy-D-ribose 1-phosphate + uracil in the cytoplasm. Deoxyuridine Phosphorylase (EC 2.4.2.1, 2.4.2.2, 2.4.2.3, 2.4.2.4), encoded by g.2710.peg.1725 or g.2710.peg.379. Rhea 22827; KEGG R02484; MetaNetX MNXR97818.
- Guanosine + H2O => Guanine + D-ribose in the cytoplasm. Guanosine ribohydrolase (EC 3.2.2.1), encoded by g.2710.peg.1789. MetaNetX MNXR69180.
- H2O + Inosine => Hypoxanthine + D-ribose in the cytoplasm. Inosine hydrolase (EC 3.2.2.8), encoded by g.2710.peg.1789. MetaNetX MNXR69281.
- Adenosine + phosphate <=> Adenine + alpha-D-Ribose 1-phosphate in the cytoplasm. Purine-Nucleoside Phosphorylase (Adenosine) (EC 2.4.2.1), encoded by g.2710.peg.379 or g.2710.peg.1725. Rhea 27645; KEGG R01561; MetaNetX MNXR103343.
- phosphate + xanthosine <=> alpha-D-Ribose 1-phosphate + Xanthine in the cytoplasm. Purine-Nucleoside Phosphorylase (Xanthosine) (EC 2.4.2.-, 2.4.2.1), encoded by g.2710.peg.379 or g.2710.peg.1725. Rhea 27641; KEGG R02297; MetaNetX MNXR103349.
- ADP + Reduced thioredoxin => dADP + H2O + Oxidized thioredoxin in the cytoplasm. Ribonucleoside-Diphosphate Reductase (ADP) (EC 1.17.4.1), encoded by g.2710.peg.569 and (g.2710.peg.484 or g.2710.peg.552) and g.2710.peg.213. KEGG R02017; MetaNetX MNXR104060.
- AMP + dATP <=> ADP + dADP in the cytoplasm. adenylate kinase (dATP), encoded by 638301.3.1459_17.peg.
- dATP + GMP <=> dADP + GDP in the cytoplasm. guanylate kinase (GMPdATP) (EC 2.7.4.8), encoded by g.2710.peg.1098. MetaNetX MNXR69139.
- ATP + dAMP(2-) <=> ADP + dADP in the cytoplasm. ATP:AMP Phosphotransferase Ec:2.7.4.11, encoded by g.2710.peg.511. MetaNetX MNXR68634.
- GDP + Reduced thioredoxin => dGDP + H2O + Oxidized thioredoxin in the cytoplasm. Ribonucleoside-Diphosphate Reductase (GDP) (EC 1.17.4.1), encoded by g.2710.peg.213 and (g.2710.peg.484 or g.2710.peg.552) and g.2710.peg.569. KEGG R02019; MetaNetX MNXR104062.
- Reduced thioredoxin + UDP => dUDP + H2O + Oxidized thioredoxin in the cytoplasm. Ribonucleoside-Diphosphate Reductase (UDP) (EC 1.17.4.1), encoded by g.2710.peg.213 and g.2710.peg.569 and (g.2710.peg.552 or g.2710.peg.484). KEGG R02018; MetaNetX MNXR104066.
- ATP + Reduced thioredoxin => dATP + H2O + Oxidized thioredoxin in the cytoplasm. ribonucleoside-triphosphate reductase (ATP) (EC 1.17.4.2), encoded by g.2710.peg.464. KEGG R02014; MetaNetX MNXR104070.
- GTP + Reduced thioredoxin => dGTP + H2O + Oxidized thioredoxin in the cytoplasm. ribonucleoside-triphosphate reductase (GTP) (EC 1.17.4.2), encoded by g.2710.peg.464. KEGG R02020; MetaNetX MNXR104073.
- dGTP + H2O => Deoxyguanosine + triphosphate(5-) in the cytoplasm. Nucleoside triphosphate tripolyhydrolase (EC 3.1.5.1), encoded by g.2710.peg.717 or g.2710.peg.260. MetaNetX MNXR69563.
- AMP + triphosphate(5-) <=> ADP + Diphosphate in the cytoplasm. adenylate kinase (Inorganic triphosphate) (EC 2.7.4.3), encoded by g.2710.peg.511. MetaNetX MNXR480.
- CTP + Reduced thioredoxin => dCTP + H2O + Oxidized thioredoxin in the cytoplasm. ribonucleoside-triphosphate reductase (CTP) (EC 1.17.4.2), encoded by g.2710.peg.464. KEGG R02022; MetaNetX MNXR104076.
- Reduced thioredoxin + UTP => dUTP + H2O + Oxidized thioredoxin in the cytoplasm. ribonucleoside-triphosphate reductase (UTP) (EC 1.17.4.2), encoded by g.2710.peg.464. KEGG R02023; MetaNetX MNXR104079.
- ATP + Thymidine => ADP + dTMP + H+ in the cytoplasm. Thymidine Kinase (ATP:Thymidine) (EC 2.7.1.145, 2.7.1.21), encoded by g.2710.peg.715. KEGG R01567; MetaNetX MNXR104885.
- ATP + UMP <=> ADP + UDP in the cytoplasm. UMP Kinase (EC 2.7.4.14, 2.7.4.22, 2.7.4.4), encoded by 638301.3.peg.615. KEGG R00158; MetaNetX MNXR105118.
- AMP + UTP <=> ADP + UDP in the cytoplasm. Uridine triphosphate:AMP phosphotransferase (EC 2.7.4.10), encoded by 638301.3.1459_17.peg. MetaNetX MNXR73615.
- H2O + xanthosine => D-ribose + Xanthine in the cytoplasm. Xanthosine hydrolase (EC 3.2.2.8), encoded by g.2710.peg.1789. MetaNetX MNXR70077.
- L-aspartate + GTP + IMP => N6-(1,2-Dicarboxyethyl)-AMP + GDP + 2 H+ + phosphate in the cytoplasm. Adenylosuccinate Synthase (EC 6.3.4.4), encoded by 638301.3.1769.peg. Rhea 15756; KEGG R01135; MetaNetX MNXR95495.
- ATP + GMP <=> ADP + GDP in the cytoplasm. Guanylate Kinase (GMP:ATP) (EC 2.7.4.8), encoded by g.2710.peg.1098 or g.2710.peg.1098. Rhea 20783; KEGG R00332; MetaNetX MNXR100144.
- GMP + 2 H+ + NADPH => IMP + NADP+ + Ammonium in the cytoplasm. GMP Reductase (EC 1.7.1.7), encoded by 638301.3.505.peg. Rhea 17188; KEGG R01134; MetaNetX MNXR100382.
- H2O + IMP + NAD+ => H+ + NADH + Xanthosine 5-phosphate in the cytoplasm. IMP Dehydrogenase (EC 1.1.1.205), encoded by 638301.3.1684_21.peg. Rhea 11711; KEGG R01130; MetaNetX MNXR100830.
- ATP + L-glutamine + H2O + Xanthosine 5-phosphate => AMP + L-glutamate + GMP + 2 H+ + Diphosphate in the cytoplasm. GMP Synthase (EC 6.3.5.2), encoded by 638301.3.833_17.peg. Rhea 11683; KEGG R01231; MetaNetX MNXR100384.

Genes: g.2710.peg.1793, 638301.3.1459_17.peg, g.2710.peg.511, g.2710.peg.1398, g.2710.peg.63, g.2710.peg.75, 638301.3.1769.peg, g.2710.peg.1583, g.2710.peg.1406, g.2710.peg.1098, g.2710.peg.177, g.2710.peg.715, g.2710.peg.1725, g.2710.peg.379, 638301.3.505.peg, 638301.3.833_17.peg, g.2710.peg.1789, 638301.3.1684_21.peg, g.2710.peg.717, g.2710.peg.260, g.2710.peg.569, g.2710.peg.484, g.2710.peg.552, g.2710.peg.213, g.2710.peg.464, 638301.3.439_20.peg, 638301.3.peg.615